L-proline degradation into L-glutamate in Mycobacterium heckeshornense

Class: Amino-acid degradation. Proteins placed by automatic annotation (unreviewed entries).

Sub-pathway: L-glutamate from L-proline
Step 1 of 2: proline dehydrogenase (EC 1.5.5.2). Genes: MHEC_12720 (A0A7R7GS50)
  L-proline + a quinone = (S)-1-pyrroline-5-carboxylate + a quinol + H(+) [RHEA:23784]
Step 2 of 2: L-glutamate gamma-semialdehyde dehydrogenase (EC 1.2.1.88). Genes: rocA (MHEC_12710, A0A2G8B2P2)
  L-glutamate 5-semialdehyde + NAD(+) + H2O = L-glutamate + NADH + 2 H(+) [RHEA:30235]
